1841481 (GEMsforTrophicLevels): Pentose and glucuronate interconversions
Organism: Seriola lalandi dorsalis
18 reactions and 20 genes.

1. HMR_4592, EC 1.1.1.21
   D-xylose + H+ + NADPH ⇌ NADP+ + xylitol  (cytosol)
   Genes: LOC111666424 or akr1a1a or LOC111647757 or LOC111671295 or akr1b1.1 or LOC111663697 or LOC111654469

2. HMR_4591, EC 1.1.1.15
   NAD+ + xylitol → H+ + L-xylulose + NADH  (cytosol)
   Genes: mecr or pecr
   Evidence: PMID 13373783

3. HMR_4590, EC 1.1.1.10
   H+ + L-xylulose + NADPH → NADP+ + xylitol  (cytosol)
   Genes: dcxr
   Evidence: PMID 28341, 4397414, 6821187

4. HMR_4593, EC 1.1.1.9
   NAD+ + xylitol → D-xylulose + H+ + NADH  (cytosol)
   Genes: sord

5. HMR_4595, EC 2.7.1.17
   ADP + D-xylulose-5-phosphate + H+ ⇌ ATP + D-xylulose  (cytosol)
   Genes: xylb

6. D-xylose aldose-ketose-isomerase, EC 5.3.1.5
   D-xylose ⇌ D-xylulose  (cytosol)

7. HMR_8342
   H+ + L-xylulose + NADH ⇌ L-arabitol + NAD+  (cytosol)

8. HMR_8353
   3-dehydro-L-gulonate + H+ ⇌ CO2 + L-xylulose  (cytosol)

9. HMR_4594, EC 1.1.1.179
   D-xylose + NADP+ → D-xylonolactone + H+ + NADPH  (cytosol)
   Genes: LOC111671508 or dhdh.2 or LOC111649507

10. HMR_8341, EC 1.1.1.21, 1.1.1.2
   H+ + L-arabinose + NADPH → L-arabitol + NADP+  (cytosol)
   Genes: akr1a1b or akr1a1a or LOC111647757 or LOC111671295 or akr1b1.1 or LOC111663697

11. HMR_8344
   glucuronate + H+ + NADPH ⇌ L-gulonate + NADP+  (endoplasmic reticulum)
   Genes: akr1a1b

12. HMR_8352
   3-dehydro-L-gulonate + H+ + NADH ⇌ L-gulonate + NAD+  (cytosol)
   Genes: cryl1

13. HMR_6537, EC 1.1.1.2
   glucuronate + H+ + NADPH ⇌ L-gulonate + NADP+  (cytosol)
   Genes: akr1a1b
   Evidence: PMID 1748675

14. HMR_8726
   ATP + D-ribulose → ADP + H+ + ribulose-5-phosphate  (cytosol)
   Genes: rbks

15. HMR_8727, EC 2.4.1.117
   H2O + UDP-glucuronate → D-glucuronate 1-phosphate + 2 H+ + UMP  (cytosol)
   Genes: alg5

16. HMR_8728
   D-glucuronate 1-phosphate + H2O → glucuronate + Pi  (cytosol)

17. ATP:D-glucuronate 1-phosphotransferase, EC 2.7.1.43
   ATP + glucuronate ⇌ ADP + D-glucuronate 1-phosphate  (cytosol)

18. HMR_8729, EC 4.1.1.35
   H2O + UDP-glucuronate → glucuronate + H+ + UDP  (cytosol)
   Genes: uxs1